Lipoprotein biosynthesis (diacylglyceryl transfer) in Phocaeicola vulgatus ATCC 8482

Class: Protein modification. Proteins placed by automatic annotation (unreviewed entries).

Member: phosphatidylglycerol--prolipoprotein diacylglyceryl transferase (EC 2.5.1.145). Genes: lgt (BVU_1203, A6KZM9), lgt (BVU_1660, A6L0X7)
  L-cysteinyl-[prolipoprotein] + a 1,2-diacyl-sn-glycero-3-phospho-(1'-sn-glycerol) = an S-1,2-diacyl-sn-glyceryl-L-cysteinyl-[prolipoprotein] + sn-glycerol 1-phosphate + H(+) [RHEA:56712]
